# HL.SW.v1.0.G008629 targets

Organism: Humulus lupulus
Source: PlantRegMap
Method: promoter scan with the factor's binding motif, no further support

Genes with the motif in their promoter (609):
HL.SW.v1.0.G000044, HL.SW.v1.0.G000129, HL.SW.v1.0.G000176, HL.SW.v1.0.G000197, HL.SW.v1.0.G000228, HL.SW.v1.0.G000454, HL.SW.v1.0.G000509, HL.SW.v1.0.G000574, HL.SW.v1.0.G000579, HL.SW.v1.0.G000611, HL.SW.v1.0.G000623, HL.SW.v1.0.G000635, HL.SW.v1.0.G000749, HL.SW.v1.0.G000878, HL.SW.v1.0.G000912, HL.SW.v1.0.G000958, HL.SW.v1.0.G001054, HL.SW.v1.0.G001076, HL.SW.v1.0.G001128, HL.SW.v1.0.G001175, HL.SW.v1.0.G001229, HL.SW.v1.0.G001263, HL.SW.v1.0.G001337, HL.SW.v1.0.G001396, HL.SW.v1.0.G001451,
HL.SW.v1.0.G001491, HL.SW.v1.0.G001769, HL.SW.v1.0.G001787, HL.SW.v1.0.G002277, HL.SW.v1.0.G002369, HL.SW.v1.0.G002442, HL.SW.v1.0.G002548, HL.SW.v1.0.G002593, HL.SW.v1.0.G002595, HL.SW.v1.0.G002886, HL.SW.v1.0.G003054, HL.SW.v1.0.G003177, HL.SW.v1.0.G003381, HL.SW.v1.0.G003486, HL.SW.v1.0.G003497, HL.SW.v1.0.G003575, HL.SW.v1.0.G003641, HL.SW.v1.0.G003655, HL.SW.v1.0.G003747, HL.SW.v1.0.G003759, HL.SW.v1.0.G003792, HL.SW.v1.0.G003911, HL.SW.v1.0.G003975, HL.SW.v1.0.G004030, HL.SW.v1.0.G004037,
HL.SW.v1.0.G004096, HL.SW.v1.0.G004108, HL.SW.v1.0.G004113, HL.SW.v1.0.G004147, HL.SW.v1.0.G004150, HL.SW.v1.0.G004239, HL.SW.v1.0.G004249, HL.SW.v1.0.G004305, HL.SW.v1.0.G004413, HL.SW.v1.0.G004449, HL.SW.v1.0.G004479, HL.SW.v1.0.G004601, HL.SW.v1.0.G004708, HL.SW.v1.0.G004754, HL.SW.v1.0.G004761, HL.SW.v1.0.G004763, HL.SW.v1.0.G004809, HL.SW.v1.0.G004829, HL.SW.v1.0.G004870, HL.SW.v1.0.G004978, HL.SW.v1.0.G004998, HL.SW.v1.0.G005255, HL.SW.v1.0.G005305, HL.SW.v1.0.G005638, HL.SW.v1.0.G005658,
HL.SW.v1.0.G005688, HL.SW.v1.0.G005824, HL.SW.v1.0.G005974, HL.SW.v1.0.G006012, HL.SW.v1.0.G006017, HL.SW.v1.0.G006040, HL.SW.v1.0.G006110, HL.SW.v1.0.G006238, HL.SW.v1.0.G006296, HL.SW.v1.0.G006386, HL.SW.v1.0.G006525, HL.SW.v1.0.G006881, HL.SW.v1.0.G007123, HL.SW.v1.0.G007135, HL.SW.v1.0.G007147, HL.SW.v1.0.G007288, HL.SW.v1.0.G007303, HL.SW.v1.0.G007554, HL.SW.v1.0.G007607, HL.SW.v1.0.G007769, HL.SW.v1.0.G007871, HL.SW.v1.0.G007872, HL.SW.v1.0.G008029, HL.SW.v1.0.G008117, HL.SW.v1.0.G008132,
HL.SW.v1.0.G008186, HL.SW.v1.0.G008275, HL.SW.v1.0.G008280, HL.SW.v1.0.G008440, HL.SW.v1.0.G008484, HL.SW.v1.0.G008654, HL.SW.v1.0.G008713, HL.SW.v1.0.G008973, HL.SW.v1.0.G009177, HL.SW.v1.0.G009215, HL.SW.v1.0.G009223, HL.SW.v1.0.G009234, HL.SW.v1.0.G009313, HL.SW.v1.0.G009372, HL.SW.v1.0.G009400, HL.SW.v1.0.G009447, HL.SW.v1.0.G009486, HL.SW.v1.0.G009519, HL.SW.v1.0.G009557, HL.SW.v1.0.G009589, HL.SW.v1.0.G009649, HL.SW.v1.0.G009739, HL.SW.v1.0.G009824, HL.SW.v1.0.G010018, HL.SW.v1.0.G010025,
HL.SW.v1.0.G010051, HL.SW.v1.0.G010100, HL.SW.v1.0.G010155, HL.SW.v1.0.G010166, HL.SW.v1.0.G010285, HL.SW.v1.0.G010291, HL.SW.v1.0.G010345, HL.SW.v1.0.G010546, HL.SW.v1.0.G010547, HL.SW.v1.0.G010556, HL.SW.v1.0.G010633, HL.SW.v1.0.G010643, HL.SW.v1.0.G010754, HL.SW.v1.0.G010756, HL.SW.v1.0.G011042, HL.SW.v1.0.G011210, HL.SW.v1.0.G011512, HL.SW.v1.0.G011711, HL.SW.v1.0.G011738, HL.SW.v1.0.G011869, HL.SW.v1.0.G011900, HL.SW.v1.0.G011953, HL.SW.v1.0.G012096, HL.SW.v1.0.G012221, HL.SW.v1.0.G012362,
HL.SW.v1.0.G012371, HL.SW.v1.0.G012537, HL.SW.v1.0.G012579, HL.SW.v1.0.G012714, HL.SW.v1.0.G012753, HL.SW.v1.0.G012796, HL.SW.v1.0.G012809, HL.SW.v1.0.G012846, HL.SW.v1.0.G012871, HL.SW.v1.0.G013057, HL.SW.v1.0.G013089, HL.SW.v1.0.G013183, HL.SW.v1.0.G013212, HL.SW.v1.0.G013232, HL.SW.v1.0.G013387, HL.SW.v1.0.G013575, HL.SW.v1.0.G013618, HL.SW.v1.0.G013695, HL.SW.v1.0.G013731, HL.SW.v1.0.G013732, HL.SW.v1.0.G013804, HL.SW.v1.0.G013874, HL.SW.v1.0.G013945, HL.SW.v1.0.G013948, HL.SW.v1.0.G014057,
HL.SW.v1.0.G014102, HL.SW.v1.0.G014137, HL.SW.v1.0.G014156, HL.SW.v1.0.G014390, HL.SW.v1.0.G014433, HL.SW.v1.0.G014469, HL.SW.v1.0.G014475, HL.SW.v1.0.G014546, HL.SW.v1.0.G014650, HL.SW.v1.0.G015094, HL.SW.v1.0.G015157, HL.SW.v1.0.G015523, HL.SW.v1.0.G015565, HL.SW.v1.0.G015573, HL.SW.v1.0.G015687, HL.SW.v1.0.G015709, HL.SW.v1.0.G015749, HL.SW.v1.0.G015768, HL.SW.v1.0.G015925, HL.SW.v1.0.G015987, HL.SW.v1.0.G016387, HL.SW.v1.0.G016454, HL.SW.v1.0.G016696, HL.SW.v1.0.G016880, HL.SW.v1.0.G016918,
HL.SW.v1.0.G016952, HL.SW.v1.0.G016987, HL.SW.v1.0.G016993, HL.SW.v1.0.G017167, HL.SW.v1.0.G017200, HL.SW.v1.0.G017277, HL.SW.v1.0.G017506, HL.SW.v1.0.G017711, HL.SW.v1.0.G017714, HL.SW.v1.0.G017744, HL.SW.v1.0.G017769, HL.SW.v1.0.G017776, HL.SW.v1.0.G017824, HL.SW.v1.0.G018029, HL.SW.v1.0.G018030, HL.SW.v1.0.G018277, HL.SW.v1.0.G018418, HL.SW.v1.0.G018580, HL.SW.v1.0.G018607, HL.SW.v1.0.G018784, HL.SW.v1.0.G018896, HL.SW.v1.0.G018949, HL.SW.v1.0.G019160, HL.SW.v1.0.G019225, HL.SW.v1.0.G019231,
HL.SW.v1.0.G019236, HL.SW.v1.0.G019279, HL.SW.v1.0.G019297, HL.SW.v1.0.G019494, HL.SW.v1.0.G019636, HL.SW.v1.0.G019659, HL.SW.v1.0.G019785, HL.SW.v1.0.G019808, HL.SW.v1.0.G019838, HL.SW.v1.0.G020029, HL.SW.v1.0.G020143, HL.SW.v1.0.G020148, HL.SW.v1.0.G020167, HL.SW.v1.0.G020235, HL.SW.v1.0.G020304, HL.SW.v1.0.G020305, HL.SW.v1.0.G020319, HL.SW.v1.0.G020335, HL.SW.v1.0.G020374, HL.SW.v1.0.G020433, HL.SW.v1.0.G020446, HL.SW.v1.0.G020458, HL.SW.v1.0.G020557, HL.SW.v1.0.G020771, HL.SW.v1.0.G020850,
HL.SW.v1.0.G020865, HL.SW.v1.0.G021140, HL.SW.v1.0.G021158, HL.SW.v1.0.G021172, HL.SW.v1.0.G021179, HL.SW.v1.0.G021242, HL.SW.v1.0.G021323, HL.SW.v1.0.G021366, HL.SW.v1.0.G021605, HL.SW.v1.0.G021622, HL.SW.v1.0.G021797, HL.SW.v1.0.G021849, HL.SW.v1.0.G022120, HL.SW.v1.0.G022244, HL.SW.v1.0.G022279, HL.SW.v1.0.G022378, HL.SW.v1.0.G022383, HL.SW.v1.0.G022479, HL.SW.v1.0.G022544, HL.SW.v1.0.G022652, HL.SW.v1.0.G022946, HL.SW.v1.0.G023034, HL.SW.v1.0.G023070, HL.SW.v1.0.G023173, HL.SW.v1.0.G023256,
HL.SW.v1.0.G023305, HL.SW.v1.0.G023350, HL.SW.v1.0.G023356, HL.SW.v1.0.G023391, HL.SW.v1.0.G023421, HL.SW.v1.0.G023654, HL.SW.v1.0.G023721, HL.SW.v1.0.G023727, HL.SW.v1.0.G023790, HL.SW.v1.0.G023947, HL.SW.v1.0.G024024, HL.SW.v1.0.G024147, HL.SW.v1.0.G024165, HL.SW.v1.0.G024188, HL.SW.v1.0.G024198, HL.SW.v1.0.G024220, HL.SW.v1.0.G024229, HL.SW.v1.0.G024346, HL.SW.v1.0.G024406, HL.SW.v1.0.G024426, HL.SW.v1.0.G024432, HL.SW.v1.0.G024459, HL.SW.v1.0.G024477, HL.SW.v1.0.G024592, HL.SW.v1.0.G024723,
HL.SW.v1.0.G024764, HL.SW.v1.0.G025146, HL.SW.v1.0.G025167, HL.SW.v1.0.G025244, HL.SW.v1.0.G025346, HL.SW.v1.0.G025372, HL.SW.v1.0.G025592, HL.SW.v1.0.G025633, HL.SW.v1.0.G025732, HL.SW.v1.0.G025765, HL.SW.v1.0.G025796, HL.SW.v1.0.G025862, HL.SW.v1.0.G025879, HL.SW.v1.0.G025953, HL.SW.v1.0.G025954, HL.SW.v1.0.G025962, HL.SW.v1.0.G025978, HL.SW.v1.0.G025979, HL.SW.v1.0.G025996, HL.SW.v1.0.G026203, HL.SW.v1.0.G026278, HL.SW.v1.0.G026281, HL.SW.v1.0.G026417, HL.SW.v1.0.G026590, HL.SW.v1.0.G026687,
HL.SW.v1.0.G026792, HL.SW.v1.0.G026854, HL.SW.v1.0.G026880, HL.SW.v1.0.G026894, HL.SW.v1.0.G026937, HL.SW.v1.0.G027174, HL.SW.v1.0.G027209, HL.SW.v1.0.G027213, HL.SW.v1.0.G027536, HL.SW.v1.0.G027566, HL.SW.v1.0.G027776, HL.SW.v1.0.G027799, HL.SW.v1.0.G027801, HL.SW.v1.0.G027831, HL.SW.v1.0.G027901, HL.SW.v1.0.G027925, HL.SW.v1.0.G028015, HL.SW.v1.0.G028113, HL.SW.v1.0.G028135, HL.SW.v1.0.G028153, HL.SW.v1.0.G028468, HL.SW.v1.0.G028558, HL.SW.v1.0.G028631, HL.SW.v1.0.G028655, HL.SW.v1.0.G028668,
HL.SW.v1.0.G028698, HL.SW.v1.0.G028715, HL.SW.v1.0.G028799, HL.SW.v1.0.G028806, HL.SW.v1.0.G028971, HL.SW.v1.0.G028972, HL.SW.v1.0.G029222, HL.SW.v1.0.G029237, HL.SW.v1.0.G029326, HL.SW.v1.0.G029516, HL.SW.v1.0.G029562, HL.SW.v1.0.G029564, HL.SW.v1.0.G029565, HL.SW.v1.0.G029566, HL.SW.v1.0.G029698, HL.SW.v1.0.G029713, HL.SW.v1.0.G029738, HL.SW.v1.0.G029779, HL.SW.v1.0.G029799, HL.SW.v1.0.G029800, HL.SW.v1.0.G029881, HL.SW.v1.0.G030022, HL.SW.v1.0.G030033, HL.SW.v1.0.G030207, HL.SW.v1.0.G030287,
HL.SW.v1.0.G030291, HL.SW.v1.0.G030526, HL.SW.v1.0.G030545, HL.SW.v1.0.G030629, HL.SW.v1.0.G030694, HL.SW.v1.0.G030702, HL.SW.v1.0.G030831, HL.SW.v1.0.G030906, HL.SW.v1.0.G030989, HL.SW.v1.0.G031128, HL.SW.v1.0.G031222, HL.SW.v1.0.G031333, HL.SW.v1.0.G031409, HL.SW.v1.0.G031493, HL.SW.v1.0.G031495, HL.SW.v1.0.G031803, HL.SW.v1.0.G031833, HL.SW.v1.0.G032060, HL.SW.v1.0.G032081, HL.SW.v1.0.G032164, HL.SW.v1.0.G032192, HL.SW.v1.0.G032332, HL.SW.v1.0.G032379, HL.SW.v1.0.G032464, HL.SW.v1.0.G032511,
HL.SW.v1.0.G032519, HL.SW.v1.0.G032525, HL.SW.v1.0.G032626, HL.SW.v1.0.G032635, HL.SW.v1.0.G032667, HL.SW.v1.0.G032753, HL.SW.v1.0.G032793, HL.SW.v1.0.G032806, HL.SW.v1.0.G032896, HL.SW.v1.0.G032901, HL.SW.v1.0.G032949, HL.SW.v1.0.G032983, HL.SW.v1.0.G033007, HL.SW.v1.0.G033119, HL.SW.v1.0.G033184, HL.SW.v1.0.G033212, HL.SW.v1.0.G033278, HL.SW.v1.0.G033284, HL.SW.v1.0.G033390, HL.SW.v1.0.G033492, HL.SW.v1.0.G033553, HL.SW.v1.0.G033620, HL.SW.v1.0.G033742, HL.SW.v1.0.G033755, HL.SW.v1.0.G033808,
HL.SW.v1.0.G033814, HL.SW.v1.0.G033838, HL.SW.v1.0.G033916, HL.SW.v1.0.G033947, HL.SW.v1.0.G033949, HL.SW.v1.0.G034064, HL.SW.v1.0.G034080, HL.SW.v1.0.G034148, HL.SW.v1.0.G034274, HL.SW.v1.0.G034357, HL.SW.v1.0.G034368, HL.SW.v1.0.G034375, HL.SW.v1.0.G034495, HL.SW.v1.0.G034523, HL.SW.v1.0.G034531, HL.SW.v1.0.G034599, HL.SW.v1.0.G034636, HL.SW.v1.0.G034753, HL.SW.v1.0.G034772, HL.SW.v1.0.G034796, HL.SW.v1.0.G034828, HL.SW.v1.0.G034882, HL.SW.v1.0.G034889, HL.SW.v1.0.G034961, HL.SW.v1.0.G035018,
HL.SW.v1.0.G035019, HL.SW.v1.0.G035111, HL.SW.v1.0.G035170, HL.SW.v1.0.G035171, HL.SW.v1.0.G035237, HL.SW.v1.0.G035245, HL.SW.v1.0.G035280, HL.SW.v1.0.G035295, HL.SW.v1.0.G035596, HL.SW.v1.0.G035642, HL.SW.v1.0.G035709, HL.SW.v1.0.G035734, HL.SW.v1.0.G035765, HL.SW.v1.0.G035891, HL.SW.v1.0.G035903, HL.SW.v1.0.G035961, HL.SW.v1.0.G036058, HL.SW.v1.0.G036120, HL.SW.v1.0.G036274, HL.SW.v1.0.G036474, HL.SW.v1.0.G036539, HL.SW.v1.0.G036554, HL.SW.v1.0.G036588, HL.SW.v1.0.G036589, HL.SW.v1.0.G036657,
HL.SW.v1.0.G036666, HL.SW.v1.0.G036674, HL.SW.v1.0.G036710, HL.SW.v1.0.G036752, HL.SW.v1.0.G036847, HL.SW.v1.0.G036910, HL.SW.v1.0.G036925, HL.SW.v1.0.G036971, HL.SW.v1.0.G037049, HL.SW.v1.0.G037102, HL.SW.v1.0.G037127, HL.SW.v1.0.G037260, HL.SW.v1.0.G037384, HL.SW.v1.0.G037394, HL.SW.v1.0.G037410, HL.SW.v1.0.G037564, HL.SW.v1.0.G037571, HL.SW.v1.0.G037627, HL.SW.v1.0.G037738, HL.SW.v1.0.G037743, HL.SW.v1.0.G037789, HL.SW.v1.0.G038008, HL.SW.v1.0.G038214, HL.SW.v1.0.G038217, HL.SW.v1.0.G038293,
HL.SW.v1.0.G038382, HL.SW.v1.0.G038417, HL.SW.v1.0.G038598, HL.SW.v1.0.G038755, HL.SW.v1.0.G038788, HL.SW.v1.0.G039043, HL.SW.v1.0.G039440, HL.SW.v1.0.G039450, HL.SW.v1.0.G039471, HL.SW.v1.0.G039482, HL.SW.v1.0.G039524, HL.SW.v1.0.G039575, HL.SW.v1.0.G039838, HL.SW.v1.0.G039841, HL.SW.v1.0.G039873, HL.SW.v1.0.G039874, HL.SW.v1.0.G039966, HL.SW.v1.0.G040155, HL.SW.v1.0.G040167, HL.SW.v1.0.G040262, HL.SW.v1.0.G040462, HL.SW.v1.0.G040558, HL.SW.v1.0.G040614, HL.SW.v1.0.G040646, HL.SW.v1.0.G040676,
HL.SW.v1.0.G040951, HL.SW.v1.0.G041012, HL.SW.v1.0.G041057, HL.SW.v1.0.G041168, HL.SW.v1.0.G041170, HL.SW.v1.0.G041226, HL.SW.v1.0.G041260, HL.SW.v1.0.G041353, HL.SW.v1.0.G041404, HL.SW.v1.0.G041581, HL.SW.v1.0.G041782, HL.SW.v1.0.G041790, HL.SW.v1.0.G041879, HL.SW.v1.0.G041924, HL.SW.v1.0.G041997, HL.SW.v1.0.G042080, HL.SW.v1.0.G042159, HL.SW.v1.0.G042303, HL.SW.v1.0.G042431, HL.SW.v1.0.G042552, HL.SW.v1.0.G042567, HL.SW.v1.0.G042576, HL.SW.v1.0.G042578, HL.SW.v1.0.G042614, HL.SW.v1.0.G042637,
HL.SW.v1.0.G042677, HL.SW.v1.0.G042714, HL.SW.v1.0.G042722, HL.SW.v1.0.G042745, HL.SW.v1.0.G042808, HL.SW.v1.0.G042844, HL.SW.v1.0.G043023, HL.SW.v1.0.G043065, HL.SW.v1.0.G043142, HL.SW.v1.0.G043172, HL.SW.v1.0.G043218, HL.SW.v1.0.G043307, HL.SW.v1.0.G043434, HL.SW.v1.0.G043436, HL.SW.v1.0.G043579, HL.SW.v1.0.G043588, HL.SW.v1.0.G043746, HL.SW.v1.0.G043844, HL.SW.v1.0.G043963, HL.SW.v1.0.G044000, HL.SW.v1.0.G044033, HL.SW.v1.0.G044229, HL.SW.v1.0.G044357, HL.SW.v1.0.G044379, HL.SW.v1.0.G044674,
HL.SW.v1.0.G044686, HL.SW.v1.0.G044753, HL.SW.v1.0.G044771, HL.SW.v1.0.G044778, HL.SW.v1.0.G044842, HL.SW.v1.0.G045006, HL.SW.v1.0.G045034, HL.SW.v1.0.G045075, HL.SW.v1.0.G045096, HL.SW.v1.0.G045154, HL.SW.v1.0.G045206, HL.SW.v1.0.G045261, HL.SW.v1.0.G045355, HL.SW.v1.0.G045448, HL.SW.v1.0.G045449, HL.SW.v1.0.G045523, HL.SW.v1.0.G045572, HL.SW.v1.0.G045594, HL.SW.v1.0.G045604, HL.SW.v1.0.G045883, HL.SW.v1.0.G045974, HL.SW.v1.0.G046047, HL.SW.v1.0.G046072, HL.SW.v1.0.G046077, HL.SW.v1.0.G046090,
HL.SW.v1.0.G046239, HL.SW.v1.0.G046342, HL.SW.v1.0.G046353, HL.SW.v1.0.G046361, HL.SW.v1.0.G046412, HL.SW.v1.0.G046433, HL.SW.v1.0.G046441, HL.SW.v1.0.G046565, HL.SW.v1.0.G046643
